# Biosynthesis of various plant secondary metabolites - Cytobacillus oceanisediminis
KEGG pathway bon00999
Organism: Cytobacillus oceanisediminis (Prokaryotes > Bacteria > Bacilli > Cytobacillus)
Projected from a reference pathway through KEGG orthologs, so not all of it need apply to this organism.
Class: Metabolism > Biosynthesis of other secondary metabolites

Reactions
  L-Methionine => S-Adenosyl-L-methionine. Orthophosphate + Diphosphate + S-Adenosyl-L-methionine <=> ATP + L-Methionine + H2O (R00177, EC 2.5.1.6). Catalysed by S-adenosylmethionine synthetase: A361_22755.
  3-Dehydroshikimate => 3,5-Dehydroshikimate. 3-Dehydroshikimate + NADP+ <=> 3,5-Dehydroshikimate + NADPH + H+ (R12885, EC 1.1.1.25). Catalysed by shikimate dehydrogenase: A361_21285.
